# Pyrimidine metabolism - Methanimicrococcus stummii
KEGG pathway mees00240
Organism: Methanimicrococcus stummii (Prokaryotes > Archaea > Methanobacteriota > Methanimicrococcus)
Genes are placed on KEGG's reference pathway by orthology. The organism may not use every step.
Class: Metabolism > Nucleotide metabolism

[Pyrimidine ribonucleotide biosynthesis, UMP => UDP/UTP,CDP/CTP (module M00052, complete in this genome)]
Step 1: UMP <=> UDP. ATP + UMP <=> ADP + UDP (R00158, EC 2.7.4.22). Catalysed by uridylate kinase: pyrH (MmiEs2_03400).
Step 2: UDP <=> UTP. ATP + UDP <=> ADP + UTP (R00156, EC 2.7.4.6). Catalysed by nucleoside-diphosphate kinase: ndk (MmiEs2_09920).
Step 3: UTP => CTP. ATP + UTP + Ammonia <=> ADP + Orthophosphate + CTP (R00571, EC 6.3.4.2). Catalysed by CTP synthase: pyrG (MmiEs2_04790). Alternatively: ATP + UTP + L-Glutamine + H2O <=> ADP + Orthophosphate + CTP + L-Glutamate (R00573, EC 6.3.4.2). Catalysed by CTP synthase: pyrG.
Step 4: CTP <=> CDP. ATP + CDP <=> ADP + CTP (R00570, EC 2.7.4.6). Catalysed by nucleoside-diphosphate kinase: ndk.

[De novo pyrimidine biosynthesis, glutamine (+ PRPP) => UMP (module M00051, partly present)]
Step 1: L-Glutamine => Carbamoyl phosphate. 2 ATP + L-Glutamine + HCO3- + H2O <=> 2 ADP + Orthophosphate + L-Glutamate + Carbamoyl phosphate (R00575, EC 6.3.5.5). Catalysed by carbamoyl-phosphate synthase large subunit: carB (MmiEs2_03550).
Step 2: Carbamoyl phosphate => N-Carbamoyl-L-aspartate. Carbamoyl phosphate + L-Aspartate <=> Orthophosphate + N-Carbamoyl-L-aspartate (R01397, EC 2.1.3.2). Catalysed by aspartate carbamoyltransferase catalytic subunit: pyrB (MmiEs2_03020); aspartate carbamoyltransferase regulatory subunit: pyrI (MmiEs2_03030).
Step 3: N-Carbamoyl-L-aspartate <=> (S)-Dihydroorotate. (S)-Dihydroorotate + H2O <=> N-Carbamoyl-L-aspartate (R01993, EC 3.5.2.3). Catalysed by dihydroorotase: allB (MmiEs2_10790).
Step 4: (S)-Dihydroorotate <=> Orotate. (S)-Dihydroorotate + NAD+ <=> Orotate + H+ + NADH (R01869, EC 1.3.1.14). Catalysed by dihydroorotate dehydrogenase electron transfer subunit: pyrK (MmiEs2_01050), MmiEs2_07790; dihydroorotate dehydrogenase (NAD+) catalytic subunit: pyrD_1 (MmiEs2_01060).
Step 5: Orotate + 5-Phospho-alpha-D-ribose 1-diphosphate <=> Orotidine 5'-phosphate. Orotidine 5'-phosphate + Diphosphate <=> Orotate + 5-Phospho-alpha-D-ribose 1-diphosphate (R01870, EC 2.4.2.10). Catalysed by orotate phosphoribosyltransferase: pyrE_2 (MmiEs2_02500).
Step 6: Orotidine 5'-phosphate => UMP. Orotidine 5'-phosphate <=> UMP + CO2 (R00965, EC 4.1.1.23). Catalysed by orotidine-5'-phosphate decarboxylase: pyrF (MmiEs2_00600).

[Pyrimidine deoxyribonucleotide biosynthesis, UDP => dTTP (module M00938, partly present)]
Step 1: UDP => dUDP. Reaction R02018. No gene is listed for this step.
Step 2: dUDP <=> dUTP. ATP + dUDP <=> ADP + dUTP (R02331, EC 2.7.4.6). Catalysed by nucleoside-diphosphate kinase: ndk.
Step 3: dUTP => dUMP. dUTP + H2O <=> dUMP + Diphosphate (R02100, EC 3.6.1.23). Catalysed by dUTP diphosphatase: dcd (MmiEs2_14560).
Step 4: dUMP => dTMP. dUMP + 5,10-Methylenetetrahydrofolate <=> Dihydrofolate + dTMP (R02101, EC 2.1.1.45). Catalysed by thymidylate synthase: thyA (MmiEs2_07260).
Step 5: dTMP => dTDP. ATP + dTMP <=> ADP + dTDP (R02094, EC 2.7.4.9). Catalysed by dTMP kinase: tmk (MmiEs2_01680).
Step 6: dTDP <=> dTTP. ATP + dTDP <=> ADP + dTTP (R02093, EC 2.7.4.6). Catalysed by nucleoside-diphosphate kinase: ndk.

[Further reactions]
  3-Oxopropanoate => 3-Hydroxypropanoate. 3-Hydroxypropanoate + NADP+ <=> 3-Oxopropanoate + NADPH + H+ (R09289, EC 1.1.1.-). Catalysed by 3-hydroxypropanoate dehydrogenase: rutE (MmiEs2_10840).
  dUMP => dUDP. ATP + dUMP <=> ADP + dUDP (R02098, EC 2.7.4.9). Catalysed by dTMP kinase: tmk.
  UTP => dUTP. UTP + Formate <=> dUTP + CO2 + H2O (R11635, EC 1.1.98.6). Catalysed by ribonucleoside-triphosphate reductase (formate): MmiEs2_00310.
  Cytidine => CMP. ATP + Cytidine <=> ADP + CMP (R00513, EC 2.7.1.213). Catalysed by nucleoside kinase: adoK (MmiEs2_05980).
  CMP <=> CDP. ATP + CMP <=> ADP + CDP (R00512, EC 2.7.4.25). Catalysed by CMP/dCMP kinase: cmk (MmiEs2_16270).
  dCDP <=> dCTP. ATP + dCDP <=> ADP + dCTP (R02326, EC 2.7.4.6). Catalysed by nucleoside-diphosphate kinase: ndk.
  dCMP => dUMP. dCMP + H2O <=> dUMP + Ammonia (R01663, EC 3.5.4.12). Catalysed by dCMP deaminase: tadA (MmiEs2_11790).
  dCMP <=> dCDP. ATP + dCMP <=> ADP + dCDP (R01665, EC 2.7.4.25). Catalysed by CMP/dCMP kinase: cmk.
  2'-Deoxy-5-hydroxymethylcytidine-5'-diphosphate => 2'-Deoxy-5-hydroxymethylcytidine-5'-triphosphate. 2'-Deoxy-5-hydroxymethylcytidine-5'-diphosphate + ATP <=> 2'-Deoxy-5-hydroxymethylcytidine-5'-triphosphate + ADP (R00139, EC 2.7.4.6). Catalysed by nucleoside-diphosphate kinase: ndk.
  CTP => dCTP. CTP + Formate <=> dCTP + CO2 + H2O (R11636, EC 1.1.98.6). Catalysed by ribonucleoside-triphosphate reductase (formate): MmiEs2_00310.

[Compounds on the reference map, across all species]
UDP; DNA; RNA; CMP; CTP; L-Glutamine; UTP; Urea; beta-Alanine; UMP; Uracil; CDP; 5-Phospho-alpha-D-ribose 1-diphosphate; Carbamoyl phosphate; Thymine; Thymidine; 3-Oxopropanoate; dCMP; Orotate; Uridine; (S)-Dihydroorotate; dTDP; dTMP; dUMP; Cytosine; Malonate; 5,6-Dihydrouracil; N-Carbamoyl-L-aspartate; dCTP; dTTP; dUTP; Cytidine; Deoxyuridine; 2-Deoxy-D-ribose 1-phosphate; dCDP; Barbiturate; Deoxycytidine; 3',5'-Cyclic CMP; 3-Hydroxypropanoate; Orotidine 5'-phosphate; Pseudouridine 5'-phosphate; (R)-3-Amino-2-methylpropanoate; dUDP; 3'-UMP; Carbamate; Pseudouridine; Methylmalonate; 2',3'-Cyclic CMP; 2',3'-Cyclic UMP; 5-Methylcytosine; 3-Ureidopropionate; 5-Hydroxymethyldeoxycytidylate; 5-Methylbarbiturate; 3'-CMP; P1,P4-Bis(5'-uridyl) tetraphosphate; 2'-Deoxy-5-hydroxymethylcytidine-5'-diphosphate; 2'-Deoxy-5-hydroxymethylcytidine-5'-triphosphate; 3-Oxo-3-ureidopropanoate; (Z)-3-Ureidoacrylate peracid; (Z)-3-Peroxyaminoacrylate; Aminoacrylate; Ureidoacrylate; 3-Oxo-3-ureidoisobutyrate; (R)-5,6-Dihydrothymine; (R)-3-Ureidoisobutyrate; 3',5'-Cyclic UMP

[Modules complete in this genome]
  Pyrimidine ribonucleotide biosynthesis, UMP => UDP/UTP,CDP/CTP (M00052)

[Related pathways]
  Pentose phosphate pathway; Arginine biosynthesis; Alanine, aspartate and glutamate metabolism; Valine, leucine and isoleucine degradation; beta-Alanine metabolism
